DTDP-L-rhamnose biosynthesis in Nocardia puris

Class: Carbohydrate biosynthesis. Proteins placed by automatic annotation (unreviewed entries).

Member: dTDP-4-dehydrorhamnose 3,5-epimerase (EC 5.1.3.13). Genes: DFR74_102826 (A0A366DWF6)
  dTDP-4-dehydro-6-deoxy-alpha-D-glucose = dTDP-4-dehydro-beta-L-rhamnose [RHEA:16969]
Other members. Genes: DFR74_103183 (A0A366DR22)
